Endosomal/Vacuolar pathway

Organism: Bos taurus
Source: Reactome R-BTA-1236977; GO: antigen processing and presentation of exogenous peptide antigen via MHC class I, TAP-independent (GO:0002480)

Inferred computationally, by protein orthology, from the curated human pathway; names of forms and residue numbers follow that pathway's proteins.

References, PMID: 15308097, 18376401

Parent pathway: Antigen processing-Cross presentation

Steps in order:

(1) Trimming of peptides by IRAP in endocytic vesicles
Equation: oligopeptide => oligopeptide + L-amino acid
Takes place in: early endosome lumen
Catalyst: IRAP in complex with MHC class I [early endosome membrane], aminopeptidase activity (active unit: A0A3Q1LSE7) (EC 3.4.11.-)
Where:
  L-amino acid = L-alpha-amino acid zwitterion
  IRAP in complex with MHC class I = complex of Class I MHC:B2M, A0A3Q1LSE7
  Class I MHC:B2M = complex of Homologues of B2M(21-119), Class I MHC heavy chain (MHC HC)
  Homologues of B2M(21-119) = any of B2M(21-119)
  Class I MHC heavy chain (MHC HC) = any of HLA class I histocompatibility antigen, Cw-7 alpha chain precursor homologue E1BI37, Homologues of HLA class I histocompatibility antigen, alpha chain F precursor, Homologues of HLA class I histocompatibility antigen, alpha chain G precursor, Homologues of class I MHC B7
  Homologues of HLA class I histocompatibility antigen, alpha chain F precursor = any of HLA class I histocompatibility antigen, alpha chain F precursor homologue A0A3Q1LRW6, HLA class I histocompatibility antigen, alpha chain F precursor homologue A0A3Q1MD45, HLA class I histocompatibility antigen, alpha chain F precursor homologue A0A3Q1MG36, HLA class I histocompatibility antigen, alpha chain F precursor homologue A0A3Q1MIV3, HLA class I histocompatibility antigen, alpha chain F precursor homologue A0A3Q1MUW6, HLA class I histocompatibility antigen, alpha chain F precursor homologue E1BI37, BoLA(22-346), HLA class I histocompatibility antigen, alpha chain F precursor homologue F1N4Y5
  Homologues of HLA class I histocompatibility antigen, alpha chain G precursor = any of HLA class I histocompatibility antigen, alpha chain G precursor homologue A0A3Q1LRW6, HLA class I histocompatibility antigen, alpha chain G precursor homologue A0A3Q1MD45, HLA class I histocompatibility antigen, alpha chain G precursor homologue A0A3Q1MG36, HLA class I histocompatibility antigen, alpha chain G precursor homologue A0A3Q1MIV3, HLA class I histocompatibility antigen, alpha chain G precursor homologue A0A3Q1MUW6, HLA class I histocompatibility antigen, alpha chain G precursor homologue E1BI37, BoLA(25-338), HLA class I histocompatibility antigen, alpha chain G precursor homologue F1N4Y5
  Homologues of class I MHC B7 = any of class I MHC B7 homologue A0A3Q1LRW6, class I MHC B7 homologue A0A3Q1MD45, class I MHC B7 homologue A0A3Q1MG36, class I MHC B7 homologue A0A3Q1MIV3, class I MHC B7 homologue A0A3Q1MUW6, class I MHC B7 homologue E1BI37, BoLA(25-362), class I MHC B7 homologue F1N4Y5
References, PMID: 19918052, 19498108
Followed by: step 2

(2) Loading of antigen peptide onto MHC class I molecule
Equation: Class I MHC:B2M [early endosome membrane] + oligopeptide [early endosome lumen] => Antigen peptide bound class I MHC [early endosome membrane]
Where:
  Antigen peptide bound class I MHC = complex of Class I MHC:B2M, oligopeptide
References, PMID: 18802471, 10468607, 11247303, 14566337
Followed by: step 3

(3) Translocation of peptide bound MHC class I complex to cell surface
Equation: Antigen peptide bound class I MHC [early endosome membrane] => Antigen peptide bound class I MHC [plasma membrane]
References, PMID: 18268517, 18802471

Members (10): A0A3Q1LRW6, A0A3Q1LSE7, A0A3Q1MD45, A0A3Q1MG36, A0A3Q1MIV3, A0A3Q1MUW6, B2M, BoLA, E1BI37, F1N4Y5